Organism: Actinoplanes utahensis. Proteins placed by automatic annotation (unreviewed entries).

Sub-pathway: 3,4-dihydroxybenzoate from 3-dehydroquinate
Step 2 of 2: 3-dehydroshikimate dehydratase (EC 4.2.1.118). Genes: MB27_20250 (A0A0A6ULL9)
  3-dehydroshikimate = 3,4-dihydroxybenzoate + H2O [RHEA:24848]

Pathway: 3,4-dihydroxybenzoate biosynthesis (aromatic compound metabolism) in Actinoplanes utahensis.
